Coenzyme A biosynthesis in Chitiniphilus eburneus

Class: Cofactor biosynthesis. Proteins placed by automatic annotation (unreviewed entries).

Sub-pathway: CoA from (R)-pantothenate
Step 1 of 5: pantothenate kinase (EC 2.7.1.33). Genes: coaX (FAZ21_13070, A0A4U0PUE9)
  (R)-pantothenate + ATP = (R)-4'-phosphopantothenate + ADP + H(+) [RHEA:16373]
Step 3 of 5: phosphopantothenoylcysteine decarboxylase (EC 4.1.1.36); phosphopantothenate--cysteine ligase (CTP) (EC 6.3.2.5). Genes: coaBC (FAZ21_17540, A0A4U0PSV2)
  N-[(R)-4-phosphopantothenoyl]-L-cysteine + H(+) = (R)-4'-phosphopantetheine + CO2 [RHEA:16793]
  (R)-4'-phosphopantothenate + L-cysteine + CTP = N-[(R)-4-phosphopantothenoyl]-L-cysteine + CMP + diphosphate + H(+) [RHEA:19397]
Step 4 of 5: pantetheine-phosphate adenylyltransferase (EC 2.7.7.3). Genes: coaD (FAZ21_07505, A0A4U0Q1M2)
  (R)-4'-phosphopantetheine + ATP + H(+) = 3'-dephospho-CoA + diphosphate [RHEA:19801]
Step 5 of 5: dephospho-CoA kinase (EC 2.7.1.24). Genes: coaE (FAZ21_11870, A0A4U0QB89)
  3'-dephospho-CoA + ATP = ADP + CoA + H(+) [RHEA:18245]
